2758443.3 (emmamglass/ProbioticsAndWomensHealth): Tryptophan metabolism
Organism: Mixta mediterraneensis
6 reactions and 10 genes.
The model file names no subsystems; reactions are grouped by the subsystem or pathway that their identifiers have in BiGG, VMH, KEGG or MetaCyc, so a group may be only a fragment of its pathway.
Gene identifiers with a prefix, such as lxl:KDY119_03100, appear to be sequence matches in KEGG and can belong to other species.

- Indole-3-acetamide + H2O -> Indoleacetate + NH3 in the cytosol. Indole Acetamide Hydrolase (EC 3.5.1.4), encoded by lxl:KDY119_03100 or lagg:B0E33_10030.
- 3-Indoleacetonitrile + 2 H2O <-> NH3 + Indoleacetate in the cytosol. 3-Indoleacetonitrile aminohydrolase (EC 3.5.5.1), encoded by swi:Swit_2469.
- o-Aminomuconate + H2O -> 4-Oxalocrotonate + NH3 in the cytosol. 2-Aminomuconate Aminohydrolase (EC 3.5.99.5), encoded by woc:BA177_12680 or drg:H9K76_22890 or sufl:FIL70_14010.
- Indolepyruvate + H+ <-> Indoleacetaldehyde + CO2 in the cytosol. Indolepyruvate Decarboxylase (EC 4.1.1.43, 4.1.1.74), encoded by pagc:BEE12_01535.
- NAD + CoA + 2-Oxoadipate <-> NADH + CO2 + Glutaryl-CoA in the cytosol. 2-Oxoadipate Dehydrogenase Complex (EC 1.2.4.2, 1.8.1.4, 2.3.1.61), encoded by pagc:BEE12_12530.
- 2 3-Hydroxyanthranilate + 4 O2 -> 2 O2- + Cinnavalininate + 2 H2O2 + 2 H+ in the cytosol. Hydorogen-peroxide:hydrogen-peroxide oxidoreductase (EC 1.11.1.21, 1.11.1.6), encoded by ege:EM595_2492 or pgz:C2E15_09580.

Genes: lxl:KDY119_03100, lagg:B0E33_10030, woc:BA177_12680, drg:H9K76_22890, sufl:FIL70_14010, pagc:BEE12_01535, pagc:BEE12_12530, swi:Swit_2469, ege:EM595_2492, pgz:C2E15_09580